MapMan bin: protein > synthesis > ribosomal protein > unknown > large subunit > L16
Species: Physcomitrium patens
Database: MapMan bin assignment (MapMan 3, cosmoss V1.6)
Identifier: 29.2.1.99.2.16
Parent bin: protein > synthesis > ribosomal protein > unknown > large subunit

Genes assigned to this bin (1):
- Pp1s135_91V6.1
